# OPUNC01G06940 targets

Organism: Oryza punctata
Source: PlantRegMap
Method: promoter scan with the factor's binding motif, no further support

Genes with the motif in their promoter (1429):
CYN, CYP-1, EIF6, EPlOPUG00000000003, EPlOPUG00000000013, EPlOPUG00000000109, EPlOPUG00000000138, EPlOPUG00000000227, EPlOPUG00000000231, EPlOPUG00000000264, EPlOPUG00000000441, EPlOPUG00000000658, EPlOPUG00000000897, EPlOPUG00000001068, EPlOPUG00000001172, EPlOPUG00000001197, EPlOPUG00000001364, EPlOPUG00000001418, EPlOPUG00000001516, EPlOPUG00000001895, EPlOPUG00000001904, EPlOPUG00000001958, EPlOPUG00000002021, EPlOPUG00000002037, EPlOPUG00000002113,
EPlOPUG00000002259, EPlOPUG00000002446, EPlOPUG00000002459, EPlOPUG00000002568, EPlOPUG00000002599, EPlOPUG00000002639, EPlOPUG00000002896, EPlOPUG00000002897, EPlOPUG00000003079, EPlOPUG00000003213, EPlOPUG00000003214, EPlOPUG00000003215, EPlOPUG00000003343, EPlOPUG00000003380, EPlOPUG00000003450, EPlOPUG00000003778, EPlOPUG00000003821, EPlOPUG00000003899, EPlOPUG00000003902, EPlOPUG00000004283, EPlOPUG00000004393, EPlOPUG00000004738, EPlOPUG00000004794, EPlOPUG00000004841, EPlOPUG00000004846,
EPlOPUG00000004847, EPlOPUG00000005003, KATNA1, OPUNC01G00350, OPUNC01G01520, OPUNC01G01530, OPUNC01G01870, OPUNC01G01950, OPUNC01G01990, OPUNC01G02170, OPUNC01G02420, OPUNC01G02440, OPUNC01G02450, OPUNC01G02670, OPUNC01G02720, OPUNC01G02750, OPUNC01G02880, OPUNC01G03340, OPUNC01G03350, OPUNC01G03380, OPUNC01G03390, OPUNC01G03400, OPUNC01G03420, OPUNC01G03430, OPUNC01G03570,
OPUNC01G04320, OPUNC01G04360, OPUNC01G04490, OPUNC01G04730, OPUNC01G04770, OPUNC01G04960, OPUNC01G05040, OPUNC01G05090, OPUNC01G05370, OPUNC01G05380, OPUNC01G05520, OPUNC01G05750, OPUNC01G05800, OPUNC01G05820, OPUNC01G05980, OPUNC01G06320, OPUNC01G06860, OPUNC01G07340, OPUNC01G07420, OPUNC01G08190, OPUNC01G08510, OPUNC01G08520, OPUNC01G08900, OPUNC01G09140, OPUNC01G09360,
OPUNC01G09500, OPUNC01G09770, OPUNC01G09810, OPUNC01G10010, OPUNC01G10020, OPUNC01G10400, OPUNC01G10650, OPUNC01G11040, OPUNC01G11100, OPUNC01G11350, OPUNC01G11830, OPUNC01G12260, OPUNC01G12520, OPUNC01G12800, OPUNC01G13380, OPUNC01G13550, OPUNC01G13650, OPUNC01G13740, OPUNC01G13830, OPUNC01G14120, OPUNC01G14160, OPUNC01G14710, OPUNC01G14720, OPUNC01G14760, OPUNC01G14850,
OPUNC01G15070, OPUNC01G15210, OPUNC01G15280, OPUNC01G15580, OPUNC01G15590, OPUNC01G15670, OPUNC01G17060, OPUNC01G17260, OPUNC01G17810, OPUNC01G17920, OPUNC01G17950, OPUNC01G18000, OPUNC01G18120, OPUNC01G18340, OPUNC01G18360, OPUNC01G18840, OPUNC01G19140, OPUNC01G19370, OPUNC01G19910, OPUNC01G20010, OPUNC01G21070, OPUNC01G21220, OPUNC01G21890, OPUNC01G22090, OPUNC01G23070,
OPUNC01G23130, OPUNC01G23160, OPUNC01G23310, OPUNC01G23660, OPUNC01G23770, OPUNC01G24830, OPUNC01G24950, OPUNC01G25020, OPUNC01G25270, OPUNC01G25380, OPUNC01G25440, OPUNC01G25780, OPUNC01G26220, OPUNC01G27530, OPUNC01G28140, OPUNC01G28440, OPUNC01G28800, OPUNC01G29100, OPUNC01G29160, OPUNC01G29550, OPUNC01G30500, OPUNC01G30690, OPUNC01G30700, OPUNC01G31220, OPUNC01G31280,
OPUNC01G31320, OPUNC01G31380, OPUNC01G31720, OPUNC01G31760, OPUNC01G31930, OPUNC01G32080, OPUNC01G32270, OPUNC01G32370, OPUNC01G32880, OPUNC01G33590, OPUNC01G34170, OPUNC01G34440, OPUNC01G34570, OPUNC01G34640, OPUNC01G35000, OPUNC01G35930, OPUNC01G36580, OPUNC01G36700, OPUNC01G36770, OPUNC01G36810, OPUNC01G37440, OPUNC01G37450, OPUNC01G37460, OPUNC01G37880, OPUNC01G37990,
OPUNC01G38120, OPUNC01G38240, OPUNC01G38310, OPUNC01G38520, OPUNC01G38900, OPUNC01G38990, OPUNC01G39130, OPUNC01G39150, OPUNC01G39350, OPUNC01G39550, OPUNC01G39560, OPUNC01G39830, OPUNC01G40700, OPUNC01G40790, OPUNC01G41240, OPUNC01G41570, OPUNC01G41830, OPUNC01G41980, OPUNC01G42140, OPUNC01G42160, OPUNC01G43110, OPUNC01G43240, OPUNC01G43500, OPUNC01G43550, OPUNC01G43690,
OPUNC01G43930, OPUNC01G43960, OPUNC01G44010, OPUNC01G44060, OPUNC02G00040, OPUNC02G00170, OPUNC02G00220, OPUNC02G00270, OPUNC02G00280, OPUNC02G00690, OPUNC02G00970, OPUNC02G01050, OPUNC02G01090, OPUNC02G01110, OPUNC02G01120, OPUNC02G01140, OPUNC02G01410, OPUNC02G01660, OPUNC02G01690, OPUNC02G02090, OPUNC02G02260, OPUNC02G02310, OPUNC02G02350, OPUNC02G02380, OPUNC02G02870,
OPUNC02G02960, OPUNC02G03670, OPUNC02G03700, OPUNC02G03830, OPUNC02G04050, OPUNC02G04390, OPUNC02G04710, OPUNC02G05080, OPUNC02G05140, OPUNC02G05520, OPUNC02G05540, OPUNC02G05740, OPUNC02G05800, OPUNC02G06050, OPUNC02G06410, OPUNC02G06560, OPUNC02G06800, OPUNC02G07030, OPUNC02G07100, OPUNC02G07130, OPUNC02G07250, OPUNC02G07300, OPUNC02G07950, OPUNC02G08200, OPUNC02G08410,
OPUNC02G08660, OPUNC02G08750, OPUNC02G08890, OPUNC02G09020, OPUNC02G09640, OPUNC02G09850, OPUNC02G10030, OPUNC02G10190, OPUNC02G10200, OPUNC02G10850, OPUNC02G11320, OPUNC02G11360, OPUNC02G11640, OPUNC02G11690, OPUNC02G12170, OPUNC02G12330, OPUNC02G12350, OPUNC02G12490, OPUNC02G12500, OPUNC02G12840, OPUNC02G13400, OPUNC02G13470, OPUNC02G13780, OPUNC02G13790, OPUNC02G14140,
OPUNC02G14210, OPUNC02G14600, OPUNC02G14730, OPUNC02G14740, OPUNC02G15420, OPUNC02G15520, OPUNC02G16220, OPUNC02G16360, OPUNC02G16530, OPUNC02G16890, OPUNC02G17140, OPUNC02G17270, OPUNC02G17810, OPUNC02G18390, OPUNC02G18570, OPUNC02G18610, OPUNC02G18750, OPUNC02G18840, OPUNC02G18850, OPUNC02G19360, OPUNC02G19570, OPUNC02G19630, OPUNC02G19770, OPUNC02G20230, OPUNC02G20240,
OPUNC02G20500, OPUNC02G20520, OPUNC02G21060, OPUNC02G21640, OPUNC02G21830, OPUNC02G22060, OPUNC02G22110, OPUNC02G22140, OPUNC02G22160, OPUNC02G22480, OPUNC02G22620, OPUNC02G23260, OPUNC02G23740, OPUNC02G23810, OPUNC02G23840, OPUNC02G24030, OPUNC02G24440, OPUNC02G24570, OPUNC02G24790, OPUNC02G25020, OPUNC02G25070, OPUNC02G25080, OPUNC02G25200, OPUNC02G26010, OPUNC02G26190,
OPUNC02G26970, OPUNC02G27150, OPUNC02G27280, OPUNC02G28300, OPUNC02G28370, OPUNC02G28420, OPUNC02G28430, OPUNC02G28760, OPUNC02G28770, OPUNC02G29140, OPUNC02G29200, OPUNC02G29430, OPUNC02G29550, OPUNC02G29800, OPUNC02G29850, OPUNC02G30260, OPUNC02G30370, OPUNC02G30410, OPUNC02G30420, OPUNC02G30920, OPUNC02G31050, OPUNC02G31180, OPUNC02G31410, OPUNC02G31620, OPUNC02G31630,
OPUNC02G31670, OPUNC02G31950, OPUNC02G32270, OPUNC02G32740, OPUNC02G32780, OPUNC02G32800, OPUNC02G32900, OPUNC02G33130, OPUNC02G33190, OPUNC02G33280, OPUNC02G33330, OPUNC02G33480, OPUNC02G34260, OPUNC02G34510, OPUNC02G34520, OPUNC02G34870, OPUNC02G34890, OPUNC02G35010, OPUNC02G35370, OPUNC03G00510, OPUNC03G00630, OPUNC03G00670, OPUNC03G00960, OPUNC03G00970, OPUNC03G00980,
OPUNC03G01400, OPUNC03G01650, OPUNC03G01740, OPUNC03G01800, OPUNC03G01960, OPUNC03G02000, OPUNC03G02200, OPUNC03G02250, OPUNC03G02300, OPUNC03G02670, OPUNC03G03710, OPUNC03G03930, OPUNC03G04040, OPUNC03G04250, OPUNC03G04750, OPUNC03G04880, OPUNC03G04920, OPUNC03G04940, OPUNC03G05210, OPUNC03G05680, OPUNC03G05690, OPUNC03G06030, OPUNC03G06130, OPUNC03G06140, OPUNC03G06160,
OPUNC03G06410, OPUNC03G06430, OPUNC03G06450, OPUNC03G06510, OPUNC03G06950, OPUNC03G07110, OPUNC03G07120, OPUNC03G07900, OPUNC03G08240, OPUNC03G08280, OPUNC03G08660, OPUNC03G09930, OPUNC03G10380, OPUNC03G10630, OPUNC03G10700, OPUNC03G10750, OPUNC03G11060, OPUNC03G11280, OPUNC03G11560, OPUNC03G11990, OPUNC03G12180, OPUNC03G12200, OPUNC03G12230, OPUNC03G12600, OPUNC03G12830,
OPUNC03G12860, OPUNC03G13040, OPUNC03G13170, OPUNC03G13290, OPUNC03G13590, OPUNC03G13990, OPUNC03G14210, OPUNC03G14220, OPUNC03G14800, OPUNC03G15480, OPUNC03G15840, OPUNC03G15900, OPUNC03G15920, OPUNC03G16330, OPUNC03G16380, OPUNC03G16750, OPUNC03G16860, OPUNC03G16870, OPUNC03G16960, OPUNC03G17190, OPUNC03G17450, OPUNC03G18610, OPUNC03G18620, OPUNC03G18700, OPUNC03G18930,
OPUNC03G18950, OPUNC03G19270, OPUNC03G19280, OPUNC03G20150, OPUNC03G20910, OPUNC03G21370, OPUNC03G21520, OPUNC03G21580, OPUNC03G22200, OPUNC03G22580, OPUNC03G23030, OPUNC03G23220, OPUNC03G23630, OPUNC03G23640, OPUNC03G23670, OPUNC03G23780, OPUNC03G23790, OPUNC03G23840, OPUNC03G24630, OPUNC03G24780, OPUNC03G25000, OPUNC03G25050, OPUNC03G25200, OPUNC03G25850, OPUNC03G26130,
OPUNC03G26140, OPUNC03G26160, OPUNC03G26420, OPUNC03G26610, OPUNC03G27740, OPUNC03G28420, OPUNC03G28610, OPUNC03G28700, OPUNC03G28710, OPUNC03G28800, OPUNC03G28990, OPUNC03G29150, OPUNC03G29270, OPUNC03G29680, OPUNC03G29690, OPUNC03G30180, OPUNC03G30430, OPUNC03G30660, OPUNC03G30830, OPUNC03G31070, OPUNC03G31100, OPUNC03G31170, OPUNC03G31300, OPUNC03G31410, OPUNC03G31520,
OPUNC03G31790, OPUNC03G31870, OPUNC03G31910, OPUNC03G31970, OPUNC03G32050, OPUNC03G32290, OPUNC03G32330, OPUNC03G32610, OPUNC03G32620, OPUNC03G32730, OPUNC03G32760, OPUNC03G33240, OPUNC03G33310, OPUNC03G33320, OPUNC03G33400, OPUNC03G33410, OPUNC03G33820, OPUNC03G34260, OPUNC03G34280, OPUNC03G34330, OPUNC03G34430, OPUNC03G34440, OPUNC03G34530, OPUNC03G34670, OPUNC03G35160,
OPUNC03G35410, OPUNC03G35460, OPUNC03G35590, OPUNC03G35620, OPUNC03G35630, OPUNC03G35750, OPUNC03G36260, OPUNC03G36510, OPUNC03G36520, OPUNC03G36570, OPUNC03G36890, OPUNC03G36900, OPUNC03G37080, OPUNC03G37360, OPUNC03G37850, OPUNC03G38150, OPUNC03G38850, OPUNC04G01040, OPUNC04G01560, OPUNC04G02030, OPUNC04G02370, OPUNC04G02550, OPUNC04G03320, OPUNC04G03430, OPUNC04G04040,
OPUNC04G04980, OPUNC04G05040, OPUNC04G05390, OPUNC04G05430, OPUNC04G05630, OPUNC04G05850, OPUNC04G06100, OPUNC04G06110, OPUNC04G06400, OPUNC04G06700, OPUNC04G06790, OPUNC04G06810, OPUNC04G06940, OPUNC04G07100, OPUNC04G07660, OPUNC04G08310, OPUNC04G08470, OPUNC04G08530, OPUNC04G08600, OPUNC04G08640, OPUNC04G08960, OPUNC04G09070, OPUNC04G09480, OPUNC04G09570, OPUNC04G09660,
OPUNC04G09700, OPUNC04G09840, OPUNC04G10130, OPUNC04G10220, OPUNC04G10640, OPUNC04G10710, OPUNC04G11060, OPUNC04G11330, OPUNC04G12950, OPUNC04G13270, OPUNC04G13720, OPUNC04G14260, OPUNC04G14480, OPUNC04G14640, OPUNC04G14650, OPUNC04G15160, OPUNC04G15800, OPUNC04G15870, OPUNC04G16040, OPUNC04G16060, OPUNC04G16260, OPUNC04G16370, OPUNC04G16780, OPUNC04G18250, OPUNC04G18260,
OPUNC04G18360, OPUNC04G18410, OPUNC04G19140, OPUNC04G19150, OPUNC04G19160, OPUNC04G19350, OPUNC04G20070, OPUNC04G20170, OPUNC04G20360, OPUNC04G20610, OPUNC04G20620, OPUNC04G20650, OPUNC04G20710, OPUNC04G20760, OPUNC04G21250, OPUNC04G21920, OPUNC04G21930, OPUNC04G21940, OPUNC04G22030, OPUNC04G22200, OPUNC04G22560, OPUNC04G22700, OPUNC04G23100, OPUNC04G23130, OPUNC04G23500,
OPUNC04G23650, OPUNC04G24530, OPUNC04G24660, OPUNC04G24720, OPUNC04G24750, OPUNC04G25050, OPUNC04G25420, OPUNC04G25450, OPUNC04G25860, OPUNC04G25960, OPUNC04G26190, OPUNC04G26800, OPUNC04G26810, OPUNC04G26970, OPUNC04G27200, OPUNC04G27410, OPUNC04G27640, OPUNC04G27820, OPUNC04G27950, OPUNC04G28230, OPUNC05G00720, OPUNC05G00860, OPUNC05G01020, OPUNC05G01050, OPUNC05G01160,
OPUNC05G01270, OPUNC05G01280, OPUNC05G01390, OPUNC05G01430, OPUNC05G01560, OPUNC05G01650, OPUNC05G02070, OPUNC05G03110, OPUNC05G03290, OPUNC05G03820, OPUNC05G03930, OPUNC05G04060, OPUNC05G04090, OPUNC05G04120, OPUNC05G04170, OPUNC05G04880, OPUNC05G04990, OPUNC05G05160, OPUNC05G05170, OPUNC05G05860, OPUNC05G05930, OPUNC05G06240, OPUNC05G06250, OPUNC05G06740, OPUNC05G06870,
OPUNC05G06940, OPUNC05G07110, OPUNC05G07900, OPUNC05G07980, OPUNC05G08030, OPUNC05G08470, OPUNC05G08480, OPUNC05G09070, OPUNC05G09750, OPUNC05G09760, OPUNC05G10600, OPUNC05G10680, OPUNC05G10840, OPUNC05G10860, OPUNC05G11050, OPUNC05G11180, OPUNC05G11290, OPUNC05G11360, OPUNC05G11460, OPUNC05G11610, OPUNC05G12400, OPUNC05G12410, OPUNC05G12420, OPUNC05G12660, OPUNC05G13630,
OPUNC05G14460, OPUNC05G14980, OPUNC05G15010, OPUNC05G15140, OPUNC05G15410, OPUNC05G15430, OPUNC05G15570, OPUNC05G15780, OPUNC05G15920, OPUNC05G16230, OPUNC05G16630, OPUNC05G16660, OPUNC05G16850, OPUNC05G17110, OPUNC05G17160, OPUNC05G17170, OPUNC05G17230, OPUNC05G17670, OPUNC05G17740, OPUNC05G18160, OPUNC05G18280, OPUNC05G18870, OPUNC05G19000, OPUNC05G19030, OPUNC05G19170,
OPUNC05G19570, OPUNC05G19710, OPUNC05G20390, OPUNC05G20530, OPUNC05G20940, OPUNC05G20970, OPUNC05G20980, OPUNC05G21590, OPUNC05G21600, OPUNC05G21720, OPUNC05G22080, OPUNC05G22170, OPUNC05G22480, OPUNC05G22910, OPUNC05G22980, OPUNC05G23280, OPUNC05G23430, OPUNC05G24110, OPUNC05G24850, OPUNC05G25790, OPUNC06G00040, OPUNC06G00100, OPUNC06G00330, OPUNC06G00340, OPUNC06G00350,
OPUNC06G00810, OPUNC06G00850, OPUNC06G00950, OPUNC06G01380, OPUNC06G01600, OPUNC06G01670, OPUNC06G01970, OPUNC06G01980, OPUNC06G02000, OPUNC06G02220, OPUNC06G02230, OPUNC06G02250, OPUNC06G02300, OPUNC06G02310, OPUNC06G02370, OPUNC06G02460, OPUNC06G02610, OPUNC06G02710, OPUNC06G03250, OPUNC06G03260, OPUNC06G03680, OPUNC06G03690, OPUNC06G03730, OPUNC06G03910, OPUNC06G03920,
OPUNC06G03940, OPUNC06G04070, OPUNC06G04190, OPUNC06G04700, OPUNC06G04890, OPUNC06G05000, OPUNC06G05070, OPUNC06G05260, OPUNC06G05440, OPUNC06G05810, OPUNC06G06250, OPUNC06G06580, OPUNC06G06620, OPUNC06G06630, OPUNC06G06900, OPUNC06G07120, OPUNC06G08000, OPUNC06G08200, OPUNC06G08410, OPUNC06G09110, OPUNC06G09720, OPUNC06G09840, OPUNC06G09970, OPUNC06G10250, OPUNC06G10600,
OPUNC06G10700, OPUNC06G11000, OPUNC06G11170, OPUNC06G11560, OPUNC06G11680, OPUNC06G11720, OPUNC06G12510, OPUNC06G13620, OPUNC06G13750, OPUNC06G13870, OPUNC06G14080, OPUNC06G14800, OPUNC06G14840, OPUNC06G16230, OPUNC06G16300, OPUNC06G16390, OPUNC06G16590, OPUNC06G16790, OPUNC06G17000, OPUNC06G17070, OPUNC06G17140, OPUNC06G17250, OPUNC06G17300, OPUNC06G17910, OPUNC06G18060,
OPUNC06G18220, OPUNC06G18640, OPUNC06G18700, OPUNC06G18800, OPUNC06G19170, OPUNC06G19380, OPUNC06G19530, OPUNC06G19920, OPUNC06G20150, OPUNC06G20440, OPUNC06G20480, OPUNC06G20610, OPUNC06G20630, OPUNC06G20640, OPUNC06G20720, OPUNC06G20990, OPUNC06G21240, OPUNC06G21300, OPUNC06G21410, OPUNC06G21760, OPUNC06G22100, OPUNC06G22340, OPUNC06G22450, OPUNC06G22590, OPUNC06G22780,
OPUNC06G23180, OPUNC06G23320, OPUNC06G23600, OPUNC06G23670, OPUNC06G23890, OPUNC06G24100, OPUNC06G24120, OPUNC06G24530, OPUNC06G24820, OPUNC06G25580, OPUNC06G25610, OPUNC06G25700, OPUNC07G00030, OPUNC07G01010, OPUNC07G01090, OPUNC07G01690, OPUNC07G01700, OPUNC07G02000, OPUNC07G02550, OPUNC07G02790, OPUNC07G03040, OPUNC07G03140, OPUNC07G03270, OPUNC07G03310, OPUNC07G03890,
OPUNC07G04090, OPUNC07G04240, OPUNC07G04250, OPUNC07G04400, OPUNC07G04450, OPUNC07G04680, OPUNC07G04760, OPUNC07G05010, OPUNC07G05020, OPUNC07G05120, OPUNC07G05150, OPUNC07G05370, OPUNC07G05550, OPUNC07G05560, OPUNC07G05580, OPUNC07G05690, OPUNC07G05720, OPUNC07G06600, OPUNC07G06650, OPUNC07G07350, OPUNC07G07480, OPUNC07G07560, OPUNC07G07740, OPUNC07G07910, OPUNC07G07950,
OPUNC07G07970, OPUNC07G08610, OPUNC07G08720, OPUNC07G09230, OPUNC07G10060, OPUNC07G10300, OPUNC07G10310, OPUNC07G10900, OPUNC07G11830, OPUNC07G11880, OPUNC07G12340, OPUNC07G12690, OPUNC07G12700, OPUNC07G12770, OPUNC07G12860, OPUNC07G13630, OPUNC07G13660, OPUNC07G14460, OPUNC07G15000, OPUNC07G15560, OPUNC07G15830, OPUNC07G15840, OPUNC07G16220, OPUNC07G16280, OPUNC07G16400,
OPUNC07G16550, OPUNC07G16680, OPUNC07G17120, OPUNC07G17250, OPUNC07G17320, OPUNC07G18760, OPUNC07G18950, OPUNC07G19030, OPUNC07G19040, OPUNC07G19290, OPUNC07G19300, OPUNC07G19340, OPUNC07G20060, OPUNC07G20110, OPUNC07G20130, OPUNC07G20180, OPUNC07G20290, OPUNC07G20440, OPUNC07G20550, OPUNC07G20610, OPUNC07G20830, OPUNC07G21250, OPUNC07G21500, OPUNC07G21530, OPUNC07G21820,
OPUNC07G21940, OPUNC07G22010, OPUNC07G22240, OPUNC07G22500, OPUNC07G22620, OPUNC07G23030, OPUNC07G23050, OPUNC07G23290, OPUNC07G23550, OPUNC07G23980, OPUNC07G24200, OPUNC07G24320, OPUNC07G24410, OPUNC07G24440, OPUNC07G24780, OPUNC07G25310, OPUNC07G25620, OPUNC08G00300, OPUNC08G00580, OPUNC08G01390, OPUNC08G01580, OPUNC08G01680, OPUNC08G01690, OPUNC08G01890, OPUNC08G02010,
OPUNC08G02050, OPUNC08G02220, OPUNC08G02230, OPUNC08G02490, OPUNC08G02780, OPUNC08G02870, OPUNC08G03050, OPUNC08G03290, OPUNC08G03540, OPUNC08G03690, OPUNC08G03840, OPUNC08G04240, OPUNC08G04810, OPUNC08G05220, OPUNC08G05300, OPUNC08G05500, OPUNC08G06970, OPUNC08G07030, OPUNC08G07660, OPUNC08G08080, OPUNC08G08280, OPUNC08G08290, OPUNC08G08320, OPUNC08G08330, OPUNC08G09100,
OPUNC08G09500, OPUNC08G09890, OPUNC08G10570, OPUNC08G10740, OPUNC08G11330, OPUNC08G11340, OPUNC08G11400, OPUNC08G11410, OPUNC08G12110, OPUNC08G12180, OPUNC08G12760, OPUNC08G13250, OPUNC08G13430, OPUNC08G13460, OPUNC08G13860, OPUNC08G14040, OPUNC08G14330, OPUNC08G14370, OPUNC08G14650, OPUNC08G14690, OPUNC08G14730, OPUNC08G14740, OPUNC08G14790, OPUNC08G15900, OPUNC08G16030,
OPUNC08G16830, OPUNC08G17440, OPUNC08G17760, OPUNC08G18130, OPUNC08G18190, OPUNC08G18200, OPUNC08G18680, OPUNC08G18810, OPUNC08G18870, OPUNC08G18880, OPUNC08G18890, OPUNC08G18930, OPUNC08G19230, OPUNC08G19250, OPUNC08G19690, OPUNC08G19700, OPUNC08G20000, OPUNC08G20010, OPUNC08G20270, OPUNC08G20620, OPUNC08G20720, OPUNC08G20730, OPUNC08G20850, OPUNC08G20890, OPUNC08G20910,
OPUNC08G21590, OPUNC08G21610, OPUNC08G21840, OPUNC08G21990, OPUNC09G00170, OPUNC09G00180, OPUNC09G00290, OPUNC09G02040, OPUNC09G02050, OPUNC09G02270, OPUNC09G02330, OPUNC09G02950, OPUNC09G03020, OPUNC09G03360, OPUNC09G03470, OPUNC09G03760, OPUNC09G03880, OPUNC09G04370, OPUNC09G04610, OPUNC09G04820, OPUNC09G05140, OPUNC09G05820, OPUNC09G06770, OPUNC09G06940, OPUNC09G07220,
OPUNC09G07620, OPUNC09G07780, OPUNC09G08170, OPUNC09G08360, OPUNC09G08420, OPUNC09G08770, OPUNC09G09290, OPUNC09G09360, OPUNC09G09440, OPUNC09G09570, OPUNC09G09670, OPUNC09G09980, OPUNC09G10200, OPUNC09G10550, OPUNC09G10590, OPUNC09G10820, OPUNC09G10900, OPUNC09G10970, OPUNC09G11760, OPUNC09G11800, OPUNC09G11860, OPUNC09G12320, OPUNC09G12520, OPUNC09G12550, OPUNC09G12770,
OPUNC09G12780, OPUNC09G12950, OPUNC09G13190, OPUNC09G13290, OPUNC09G13630, OPUNC09G13930, OPUNC09G13970, OPUNC09G13980, OPUNC09G14640, OPUNC09G14780, OPUNC09G14820, OPUNC09G14900, OPUNC09G15090, OPUNC09G15460, OPUNC09G15620, OPUNC09G15640, OPUNC09G15940, OPUNC09G15950, OPUNC09G16060, OPUNC09G16440, OPUNC09G16510, OPUNC09G16850, OPUNC09G16980, OPUNC09G17310, OPUNC09G17370,
OPUNC09G17590, OPUNC09G18710, OPUNC09G18770, OPUNC09G18790, OPUNC10G00050, OPUNC10G00080, OPUNC10G00280, OPUNC10G00820, OPUNC10G01100, OPUNC10G01640, OPUNC10G01710, OPUNC10G01780, OPUNC10G01920, OPUNC10G02030, OPUNC10G02200, OPUNC10G02590, OPUNC10G02600, OPUNC10G02640, OPUNC10G02830, OPUNC10G03110, OPUNC10G03130, OPUNC10G03320, OPUNC10G03650, OPUNC10G04550, OPUNC10G04810,
OPUNC10G05180, OPUNC10G05460, OPUNC10G05750, OPUNC10G05930, OPUNC10G06400, OPUNC10G07120, OPUNC10G07280, OPUNC10G07400, OPUNC10G07490, OPUNC10G08070, OPUNC10G08420, OPUNC10G08530, OPUNC10G08540, OPUNC10G08730, OPUNC10G08960, OPUNC10G08990, OPUNC10G09480, OPUNC10G09600, OPUNC10G09680, OPUNC10G09730, OPUNC10G09810, OPUNC10G10390, OPUNC10G10450, OPUNC10G10750, OPUNC10G10940,
OPUNC10G11160, OPUNC10G11700, OPUNC10G11780, OPUNC10G11810, OPUNC10G11820, OPUNC10G11920, OPUNC10G12130, OPUNC10G12700, OPUNC10G12740, OPUNC10G12750, OPUNC10G12890, OPUNC10G13000, OPUNC10G13150, OPUNC10G13350, OPUNC10G13390, OPUNC10G13410, OPUNC10G13520, OPUNC10G13820, OPUNC10G13830, OPUNC10G13930, OPUNC10G14030, OPUNC10G14080, OPUNC10G14200, OPUNC10G14470, OPUNC10G15040,
OPUNC10G15380, OPUNC10G15540, OPUNC10G15790, OPUNC10G16040, OPUNC10G16380, OPUNC10G16430, OPUNC10G16500, OPUNC10G16760, OPUNC10G16840, OPUNC10G16870, OPUNC10G16880, OPUNC10G16910, OPUNC10G16970, OPUNC10G17050, OPUNC10G17100, OPUNC10G17230, OPUNC10G17410, OPUNC10G17510, OPUNC10G17610, OPUNC10G17660, OPUNC10G17700, OPUNC10G17890, OPUNC10G17920, OPUNC11G01200, OPUNC11G01400,
OPUNC11G01810, OPUNC11G02100, OPUNC11G02300, OPUNC11G02560, OPUNC11G03240, OPUNC11G03380, OPUNC11G03590, OPUNC11G03890, OPUNC11G03990, OPUNC11G04070, OPUNC11G04740, OPUNC11G05620, OPUNC11G05670, OPUNC11G05870, OPUNC11G06160, OPUNC11G06180, OPUNC11G06680, OPUNC11G06740, OPUNC11G06750, OPUNC11G07120, OPUNC11G07410, OPUNC11G07440, OPUNC11G07870, OPUNC11G07880, OPUNC11G08050,
OPUNC11G08250, OPUNC11G09120, OPUNC11G09250, OPUNC11G09750, OPUNC11G10060, OPUNC11G10190, OPUNC11G10240, OPUNC11G10300, OPUNC11G10530, OPUNC11G11580, OPUNC11G11720, OPUNC11G11760, OPUNC11G12020, OPUNC11G12390, OPUNC11G12420, OPUNC11G12600, OPUNC11G12690, OPUNC11G12770, OPUNC11G12790, OPUNC11G12800, OPUNC11G12830, OPUNC11G13060, OPUNC11G13200, OPUNC11G13310, OPUNC11G13410,
OPUNC11G13510, OPUNC11G13520, OPUNC11G13590, OPUNC11G13660, OPUNC11G13690, OPUNC11G13700, OPUNC11G13730, OPUNC11G13750, OPUNC11G14270, OPUNC11G14390, OPUNC11G14410, OPUNC11G14500, OPUNC11G14580, OPUNC11G14920, OPUNC11G15220, OPUNC11G15500, OPUNC11G15510, OPUNC11G15630, OPUNC11G16320, OPUNC11G16440, OPUNC11G16450, OPUNC11G16790, OPUNC11G16910, OPUNC11G17390, OPUNC11G17570,
OPUNC11G17620, OPUNC11G18180, OPUNC11G18220, OPUNC11G18460, OPUNC11G18530, OPUNC11G18540, OPUNC11G18760, OPUNC11G19060, OPUNC11G19160, OPUNC11G19420, OPUNC11G19570, OPUNC11G19670, OPUNC12G00130, OPUNC12G00260, OPUNC12G01220, OPUNC12G01730, OPUNC12G02260, OPUNC12G02270, OPUNC12G02610, OPUNC12G02650, OPUNC12G02900, OPUNC12G03060, OPUNC12G03250, OPUNC12G03260, OPUNC12G03410,
OPUNC12G03420, OPUNC12G03550, OPUNC12G03660, OPUNC12G03840, OPUNC12G03990, OPUNC12G04100, OPUNC12G04280, OPUNC12G05030, OPUNC12G05370, OPUNC12G06540, OPUNC12G06780, OPUNC12G07100, OPUNC12G07750, OPUNC12G07760, OPUNC12G07960, OPUNC12G07980, OPUNC12G08660, OPUNC12G08840, OPUNC12G08890, OPUNC12G08950, OPUNC12G09280, OPUNC12G09650, OPUNC12G10070, OPUNC12G10250, OPUNC12G10480,
OPUNC12G11110, OPUNC12G11760, OPUNC12G11790, OPUNC12G11850, OPUNC12G11900, OPUNC12G11950, OPUNC12G11970, OPUNC12G12120, OPUNC12G12170, OPUNC12G12340, OPUNC12G12940, OPUNC12G13240, OPUNC12G13370, OPUNC12G13590, OPUNC12G13610, OPUNC12G13830, OPUNC12G13860, OPUNC12G13890, OPUNC12G13930, OPUNC12G14330, OPUNC12G14550, OPUNC12G14590, OPUNC12G14640, OPUNC12G14700, OPUNC12G15380,
OPUNC12G15400, OPUNC12G15420, OPUNC12G15480, OPUNC12G15540, OPUNC12G15650, OPUNC12G15660, OPUNC12G15730, OPUNC12G15860, OPUNC12G15940, OPUNC12G16010, OPUNC12G16060, OPUNC12G16160, OPUNC12G16200, OPUNC12G16210, OPUNC12G16360, OPUNC12G16480, OPUNC12G16490, OPUNC12G16750, OPUNC12G16860, OPUNC12G16900, OPUNC12G17010, OPUNC12G17320, OPUNC12G17350, OPUNC12G17360, OPUNC12G17430,
OPUNC12G17760, OPUNC12G17990, PFP-ALPHA, TOP6A
